Peptidoglycan biosynthesis in Helicobacter equorum

Class: Cell wall biogenesis. Proteins placed by automatic annotation (unreviewed entries).

Member: UDP-N-acetylmuramate dehydrogenase (EC 1.3.1.98). Genes: murB (CQA54_07605, A0A3D8IM68)
  UDP-N-acetyl-alpha-D-muramate + NADP(+) = UDP-N-acetyl-3-O-(1-carboxyvinyl)-alpha-D-glucosamine + NADPH + H(+) [RHEA:12248]
Member: glutamate racemase (EC 5.1.1.3). Genes: murI (CQA54_05280, A0A3D8IQL3)
  L-glutamate = D-glutamate [RHEA:12813]
Member: UDP-N-acetylmuramoyl-L-alanine--D-glutamate ligase (EC 6.3.2.9). Genes: murD (CQA54_07390, A0A3D8INX3)
  UDP-N-acetyl-alpha-D-muramoyl-L-alanine + D-glutamate + ATP = UDP-N-acetyl-alpha-D-muramoyl-L-alanyl-D-glutamate + ADP + phosphate + H(+) [RHEA:16429]
Member: UDP-N-acetylglucosamine 1-carboxyvinyltransferase (EC 2.5.1.7). Genes: murA (CQA54_00585, A0A3D8IUM5)
  phosphoenolpyruvate + UDP-N-acetyl-alpha-D-glucosamine = UDP-N-acetyl-3-O-(1-carboxyvinyl)-alpha-D-glucosamine + phosphate [RHEA:18681]
Member: UDP-N-acetylmuramate--L-alanine ligase (EC 6.3.2.8). Genes: CQA54_06170 (A0A3D8IPX1)
  UDP-N-acetyl-alpha-D-muramate + L-alanine + ATP = UDP-N-acetyl-alpha-D-muramoyl-L-alanine + ADP + phosphate + H(+) [RHEA:23372]
Member: UDP-N-acetylmuramoyl-L-alanyl-D-glutamate--2,6-diaminopimelate ligase (EC 6.3.2.13). Genes: murE (CQA54_02880, A0A3D8IRH0)
  UDP-N-acetyl-alpha-D-muramoyl-L-alanyl-D-glutamate + meso-2,6-diaminopimelate + ATP = UDP-N-acetyl-alpha-D-muramoyl-L-alanyl-gamma-D-glutamyl-meso-2,6-diaminopimelate + ADP + phosphate + H(+) [RHEA:23676]
Member: peptidoglycan glycosyltransferase (EC 2.4.99.28). Genes: CQA54_03100 (A0A3D8ISY8)
  [GlcNAc-(1->4)-Mur2Ac(oyl-L-Ala-gamma-D-Glu-L-Lys-D-Ala-D-Ala)](n)-di-trans,octa-cis-undecaprenyl diphosphate + beta-D-GlcNAc-(1->4)-Mur2Ac(oyl-L-Ala-gamma-D-Glu-L-Lys-D-Ala-D-Ala)-di-trans,octa-cis-undecaprenyl diphosphate = [GlcNAc-(1->4)-Mur2Ac(oyl-L-Ala-gamma-D-Glu-L-Lys-D-Ala-D-Ala)](n+1)-di-trans,octa-cis-undecaprenyl diphosphate + di-trans,octa-cis-undecaprenyl diphosphate + H(+) [RHEA:23708]
Member: phospho-N-acetylmuramoyl-pentapeptide-transferase (EC 2.7.8.13). Genes: mraY (CQA54_07395, A0A3D8IM82)
  UDP-N-acetyl-alpha-D-muramoyl-L-alanyl-gamma-D-glutamyl-meso-2,6-diaminopimeloyl-D-alanyl-D-alanine + di-trans,octa-cis-undecaprenyl phosphate = di-trans,octa-cis-undecaprenyl diphospho-N-acetyl-alpha-D-muramoyl-L-alanyl-D-glutamyl-meso-2,6-diaminopimeloyl-D-alanyl-D-alanine + UMP [RHEA:28386]
Member: undecaprenyldiphospho-muramoylpentapeptide beta-N-acetylglucosaminyltransferase (EC 2.4.1.227). Genes: murG (CQA54_06100, A0A3D8IPS5)
  di-trans,octa-cis-undecaprenyl diphospho-N-acetyl-alpha-D-muramoyl-L-alanyl-D-glutamyl-meso-2,6-diaminopimeloyl-D-alanyl-D-alanine + UDP-N-acetyl-alpha-D-glucosamine = di-trans,octa-cis-undecaprenyl diphospho-[N-acetyl-alpha-D-glucosaminyl-(1->4)]-N-acetyl-alpha-D-muramoyl-L-alanyl-D-glutamyl-meso-2,6-diaminopimeloyl-D-alanyl-D-alanine + UDP + H(+) [RHEA:31227]
Other members. Genes: CQA54_05935 (A0A3D8IP04), mviN (CQA54_03905, A0A3D8IU15)
